Organism: Pontivivens insulae. Proteins placed by automatic annotation (unreviewed entries).

Sub-pathway: pyridoxine 5'-phosphate from D-erythrose 4-phosphate
Step 4 of 5: 4-hydroxythreonine-4-phosphate dehydrogenase (EC 1.1.1.262). Genes: pdxA (POI8812_01703, A0A2R8ABD3)
  4-(phosphooxy)-L-threonine + NAD(+) = 3-amino-2-oxopropyl phosphate + CO2 + NADH [RHEA:32275]
Step 5 of 5: pyridoxine 5'-phosphate synthase (EC 2.6.99.2). Genes: pdxJ (POI8812_02588, A0A2R8ADL9)
  3-amino-2-oxopropyl phosphate + 1-deoxy-D-xylulose 5-phosphate = pyridoxine 5'-phosphate + phosphate + 2 H2O + H(+) [RHEA:15265]

Pathway: pyridoxine 5'-phosphate biosynthesis (cofactor biosynthesis) in Pontivivens insulae.
